Pathway: DNA replication - Caloenas nicobarica (Nicobar pigeon)
KEGG pathway cnic03030
Organism: Caloenas nicobarica (Nicobar pigeon) (Eukaryotes > Animals > Birds > other Neoaves)
Genes are placed on KEGG's reference pathway by orthology. The organism may not use every step.
Only part of this genome's gene assignments is listed here.
Class: Genetic Information Processing > Replication and repair

Genes:
  MCM5 (135999192): DNA replication licensing factor MCM5 [K02209; EC 5.6.2.3]
  MCM7 (136002859): DNA replication licensing factor MCM7 [K02210; EC 5.6.2.3]
  MCM4 (135985211): DNA replication licensing factor MCM4 [K02212; EC 5.6.2.3]
  POLA1 (135986661): DNA polymerase alpha subunit A [K02320; EC 2.7.7.7]
  POLA2 (136000341): DNA polymerase alpha subunit B [K02321]
  POLE (135995080): DNA polymerase epsilon subunit 1 [K02324; EC 2.7.7.7]
  POLE2 (135989015): DNA polymerase epsilon subunit 2 [K02325; EC 2.7.7.7]
  POLE3 (135996559): DNA polymerase epsilon subunit 3 [K02326; EC 2.7.7.7]
  POLD1 (136001260): DNA polymerase delta subunit 1 [K02327; EC 2.7.7.7]
  POLD2 (135998365): DNA polymerase delta subunit 2 [K02328]
  MCM2 (135993073): DNA replication licensing factor MCM2 [K02540; EC 5.6.2.3]
  MCM3 (135987204): DNA replication licensing factor MCM3 [K02541; EC 5.6.2.3]
  MCM6 (135990288): DNA replication licensing factor MCM6 [K02542; EC 5.6.2.3]
  PRIM1 (136000574): DNA primase small subunit [K02684; EC 2.7.7.102]
  PRIM2 (135987325): DNA primase large subunit [K02685]
  RNASEH1 (135986962): ribonuclease HI [K03469; EC 3.1.26.4]
  POLD3 (135993170): DNA polymerase delta subunit 3 [K03504]
  POLD4 (135989193): DNA polymerase delta subunit 4 [K03505]
  POLE4 (135999178): DNA polymerase epsilon subunit 4 [K03506; EC 2.7.7.7]
  FEN1 (135989380): flap endonuclease-1 [K04799; EC 3.1.-.-]
  PCNA (135998542): proliferating cell nuclear antigen [K04802]
  RPA1 (135995482): replication factor A1 [K07466]
  RPA3 (135985871): replication factor A3 [K10740]
  DNA2 (135991051): DNA replication ATP-dependent helicase/nuclease Dna2 [K10742; EC 5.6.2.3, 3.1.-.-]
  RNASEH2A (135999549): ribonuclease H2 subunit A [K10743; EC 3.1.26.4]
  RNASEH2B (136003152): ribonuclease H2 subunit B [K10744]
  RFC1 (135987882): replication factor C subunit 1 [K10754]
  RFC4 (135991525): replication factor C subunit 2/4 [K10755]
  RFC2 (135995691): replication factor C subunit 2/4 [K10755]
  RFC3 (135993597): replication factor C subunit 3/5 [K10756]
  RFC5 (135995264): replication factor C subunit 3/5 [K10756]
